Organism: Plesiomonas shigelloides 302-73
Category: Metabolite Pathway / Metabolic
Propagated by homology from SMP0002108

Summary:
2-O-α-Mannosyl-D-glycerate (MG; also named as Alpha-Mannosylglycerate) is an organic compound that will affect the osmosis in hyperthermophilic archaea and bacteria. In E.coli, 2-O-α-mannosyl-D-glycerate PTS permease (mngA) import MG into cell, and then phosphorylate MG to 2-O-(6-phospho-α-mannosyl)-D-glycerate by phosphocarrier protein HPr. 2-O-(6-phospho-α-mannosyl)-D-glycerate is converted to glyceric acid as well as mannose 6-phosphate by alpha-mannosidase mngB. Finally, glyceric acid is catalyzed to 2-Phospho-D-glyceric acid with ATP as energy source by Glycerate kinase 2. E.coli can't use MG as osmotic stress protection, but it can use MG as a carbon source.

Proteins:
Phosphoglycerate kinase; Glycerate kinase; Phosphocarrier protein HPr; Transcriptional regulator

Genes in the diagram:
pgk, PLESHI_07795, PLESHI_03501, PLESHI_07835

Compounds and other labels in the diagram:
2(α-D-Mannosyl)-D-glycerate; 2-O-(6-Phospho-α-mannosyl)-D-glycerate; 2-Phospho-D-glyceric acid; Adenosine diphosphate; Adenosine triphosphate; Gluconeogenesis; Glyceric acid; Hydrogen Ion; L-Malic acid; Mannose 6-phosphate; transcriptional regulator; Water

Reactions among these elements:
1. Glyceric acid + Adenosine triphosphate => 2-Phospho-D-glyceric acid + Adenosine diphosphate + Hydrogen Ion; catalysed by glycerate kinase

Pathway: 2-O-alpha-Mannosyl-D-glycerate Degradation (SMP0489232, PW513013)